MapMan bin: Multi-process regulation > UPR (Unfolded Protein Response) signalling
Species: Amborella trichopoda
Database: MapMan bin assignment (PLAZA 5.0)
Identifier: 27.11
Parent bin: Multi-process regulation
Child terms with annotated genes: Multi-process regulation > UPR (Unfolded Protein Response) signalling > IRE1-bZIP60 pathway (10); Multi-process regulation > UPR (Unfolded Protein Response) signalling > S1P/S2P-bZIP17/28 pathway (4)

Multi-process regulation > UPR (Unfolded Protein Response) signalling > IRE1-bZIP60 pathway (10):
- ATR0605G375
- ATR0044G031
- ATR0435G001
- ATR0661G464
- ATR0807G006
- ATR0693G458
- ATR0620G112
- ATR0602G139
- ATR0661G287
- ATR1088G012

Multi-process regulation > UPR (Unfolded Protein Response) signalling > S1P/S2P-bZIP17/28 pathway (4):
ATR0307G054, ATR0315G070, ATR0737G179, ATR1153G063
